Organism: Manihot esculenta
Source: CassavaCyc enzyme list, placed on PMN pathways by enzyme name (computationally predicted pathway/genome database)

Steps:
1. (E)-4-coumaroyl-CoA + NADPH + H+ => dihydro-4-coumaroyl-CoA + NADP+ (EC 1.3.1.117)
   no enzyme is linked to this step in the database
2. dihydro-4-coumaroyl-CoA + 3 malonyl-CoA + 3 H+ => phloretin + 4 coenzyme A + 3 CO2 (EC 2.3.1.74)
   no enzyme is linked to this step in the database
3. UDP-α-D-glucose + phloretin => phlorizin + UDP (EC 2.4.1.357)
   enzyme: phloretin UDP-glycosyltransferase, encoded by Manes.07G017225, Manes.18G104600

Genes (2): Manes.07G017225, Manes.18G104600

Pathway name: phloridzin biosynthesis

Identifier: PWY-6515
Pathway class: Flavonoid Biosynthesis
Expected taxonomic range: Viridiplantae
Expected taxonomic range: Viridiplantae
References: PMID 20356611, 20410591

Summary (from the reference record of this pathway):
phlorizin is a phenylproponoid derivative also known as phloretin 2-beta glucoside, it is a dihydrochalcone and the structure closely resembles the precursors chalcones [PMID 20356611]. phlorizin was first discovered in 1835 as a bitter tasting compound in barks of apple trees. Its distribution in the plant kingdom seems more widely present in the Malus species. Tissue distribution of the compound differs considerably; in Malus pumila and Lithocarpus polystachyus it mainly exists in fruits, in Malus hupehensis it is found in the stem and root barks, young leaves and fruits. The root bark contained more of it than the stem bark [PMID 20410591]. In Malus domestica, 90% of the soluble phenolics in the leaves is that of the dihydrochalcone phlorizin. This compound has been used for medicinal properties for a long time, modern medicine uses it in the control of blood sugar levels, protective agent to the heart from scavenging oxygen free radicals and antioxidant injuries. Studies have also shown that phlorizin has estrogenic and antiestrogenic activities [PMID 20410591]. Dihydrochalcones are related to flavonoids but very less is known about their biosynthetic route, some enzymes have been cloned and it seems to depend on the presence of a dehydrogenase that can convert the substrate p-dihydrocoumaroyl-CoA from 4-coumaroyl-CoA. No phlorizin biosynthesis occurs in Pyrus communis which is a closely related species of apples. This is due to the absence of the enzyme capable of catalyzing the first step of the biosynthesis namely the formation of p-dihydrocoumaroyl-CoA from 4-coumaroyl-CoA.
